A KEGG organism pathway
Organism: Achromobacter spanius (Prokaryotes > Bacteria > Betaproteobacteria > Achromobacter)
Genes are placed on KEGG's reference pathway by orthology. The organism may not use every step.

Genes
  CVS48_15580: aspartate racemase [K01779; EC 5.1.1.13]
  CVS48_19265: aspartate/glutamate racemase family protein [K01779; EC 5.1.1.13]

The pathway described above: Nonribosomal peptide structures - Achromobacter spanius
KEGG pathway asw01054
Class: Metabolism > Metabolism of terpenoids and polyketides
